L-tryptophan biosynthesis in Winkia neuii

Class: Amino-acid biosynthesis. Proteins placed by automatic annotation (unreviewed entries).

Sub-pathway: L-tryptophan from chorismate
Step 2 of 5: anthranilate phosphoribosyltransferase (EC 2.4.2.18). Genes: trpD (CYJ19_08825, A0A2I1IL08)
  N-(5-phospho-beta-D-ribosyl)anthranilate + diphosphate = 5-phospho-alpha-D-ribose 1-diphosphate + anthranilate [RHEA:11768]
Step 4 of 5: indole-3-glycerol-phosphate synthase (EC 4.1.1.48). Genes: trpC (CYJ19_08700, A0A2I1IKZ2)
  1-(2-carboxyphenylamino)-1-deoxy-D-ribulose 5-phosphate + H(+) = (1S,2R)-1-C-(indol-3-yl)glycerol 3-phosphate + CO2 + H2O [RHEA:23476]
Step 5 of 5: tryptophan synthase (EC 4.2.1.20). Genes: trpA (CYJ19_08710, A0A2I1IKY0), trpB (CYJ19_08705, A0A2I1IL16)
  (1S,2R)-1-C-(indol-3-yl)glycerol 3-phosphate + L-serine = D-glyceraldehyde 3-phosphate + L-tryptophan + H2O [RHEA:10532]
